5-phospho-alpha-D-ribose 1-diphosphate biosynthesis in Serratia marcescens

Class: Metabolic intermediate biosynthesis. Proteins placed by automatic annotation (unreviewed entries).

Sub-pathway: 5-phospho-alpha-D-ribose 1-diphosphate from D-ribose 5-phosphate (route II)
Step 3 of 3: ribose 1,5-bisphosphate phosphokinase (EC 2.7.4.23). Genes: phnN (S1_00030, A0A6B7LHN9), phnN (S5_00034, A0A6B7M0V4)
  alpha-D-ribose 1,5-bisphosphate + ATP = 5-phospho-alpha-D-ribose 1-diphosphate + ADP [RHEA:20109]
